nitric oxide biosynthesis II (mammals) in Ectocarpus fasciculatus
Subsystem of 16bestgem Ectocarpus fasciculatus MALE, a genome-scale metabolic model of Ectocarpus fasciculatus. It holds 3 reactions and 4 genes.

1. N-(L-Argininosuccinate) arginie-lyase (ARGSUCCINLYA-RXN)
   L-arginino-succinate <-> L-arginine + fumarate  (cytosol)
   Genes: (E_fasciculatus_M_contig1_203_1) or (E_fasciculatus_M_contig229_7641_1)

2. nitric-oxide synthase (NITRIC-OXIDE-SYNTHASE-RXN)
   2 L-arginine + 3 NADPH + H+ + 4 dioxygen -> 2 L-citrulline + 2 nitric oxide + 3 NADP+ + 4 H2O  (cytosol)
   Genes: E_fasciculatus_M_contig112_1569_1

3. L-Citrulline:L-aspartate ligase (AMP-forming) (ARGSUCCINSYN-RXN)
   L-aspartate + L-citrulline + ATP -> H+ + L-arginino-succinate + diphosphate + AMP  (cytosol)
   Genes: E_fasciculatus_M_contig283_9413_1

Genes: E_fasciculatus_M_contig1_203_1, E_fasciculatus_M_contig229_7641_1, E_fasciculatus_M_contig283_9413_1, E_fasciculatus_M_contig112_1569_1